A KEGG organism pathway
Organism: Neisseria shayeganii (Prokaryotes > Bacteria > Betaproteobacteria > Neisseria)
The steps and any description are KEGG's general ones. This genome's genes are matched to them by orthology.

[Genes]
* mfd (H3L94_08320): transcription-repair coupling factor [K03723; EC 5.6.2.4]
* uvrA (H3L94_03495): excinuclease ABC subunit UvrA [K03701]
* uvrB (H3L94_03705): excinuclease ABC subunit B [K03702]
* uvrC (H3L94_05420): excinuclease ABC subunit UvrC [K03703]
* H3L94_11825: UvrD-helicase domain-containing protein [K03657; EC 5.6.2.4]
* polA (H3L94_01545): DNA polymerase I [K02335; EC 2.7.7.7]
* ligA (H3L94_01020): NAD-dependent DNA ligase LigA [K01972; EC 6.5.1.2]

Name of this pathway: Nucleotide excision repair - Neisseria shayeganii
KEGG pathway nsg03420
Class: Genetic Information Processing > Replication and repair
